Organism: Capsicum annuum. Proteins placed by automatic annotation (unreviewed entries).

Sub-pathway: 2-amino-4-hydroxy-6-hydroxymethyl-7,8-dihydropteridine diphosphate from 7,8-dihydroneopterin triphosphate
Step 3 of 4: dihydroneopterin aldolase (EC 4.1.2.25). Genes: T459_26524 (A0A1U8EBF2), T459_13604 (A0A2G2ZF13)
  7,8-dihydroneopterin = 6-hydroxymethyl-7,8-dihydropterin + glycolaldehyde [RHEA:10540]

Sub-pathway: 4-aminobenzoate from chorismate
Step 1 of 2: aminodeoxychorismate synthase (EC 2.6.1.85). Genes: T459_30151 (A0A1U8EVU3)
  chorismate + L-glutamine = 4-amino-4-deoxychorismate + L-glutamate [RHEA:11672]

Sub-pathway: 7,8-dihydrofolate from 2-amino-4-hydroxy-6-hydroxymethyl-7,8-dihydropteridine diphosphate and 4-aminobenzoate
Step 1 of 2: dihydropteroate synthase (EC 2.5.1.15); 2-amino-4-hydroxy-6-hydroxymethyldihydropteridine diphosphokinase (EC 2.7.6.3). Genes: T459_27129 (A0A1U8EIY2)
  (7,8-dihydropterin-6-yl)methyl diphosphate + 4-aminobenzoate = 7,8-dihydropteroate + diphosphate [RHEA:19949]
  6-hydroxymethyl-7,8-dihydropterin + ATP = (7,8-dihydropterin-6-yl)methyl diphosphate + AMP + H(+) [RHEA:11412]

Sub-pathway: 5,6,7,8-tetrahydrofolate from 7,8-dihydrofolate
Step 1 of 1: dihydrofolate reductase (EC 1.5.1.3); thymidylate synthase (EC 2.1.1.45). Genes: T459_00605 (A0A1U8DXM1)
  (6S)-5,6,7,8-tetrahydrofolate + NADP(+) = 7,8-dihydrofolate + NADPH + H(+) [RHEA:15009]
  dUMP + (6R)-5,10-methylene-5,6,7,8-tetrahydrofolate = 7,8-dihydrofolate + dTMP [RHEA:12104]

Pathway: tetrahydrofolate biosynthesis (cofactor biosynthesis) in Capsicum annuum.
